Clusters of the STRING functional association network
Organism: Diploscapter pachys
Each line gives the genes, then the name.

WR25_20847 (Uncharacterized protein); WR25_00623 (Uncharacterized protein); WR25_11294 (Uncharacterized protein); WR25_07259 (Uncharacterized protein); WR25_02326 (Uncharacterized protein); WR25_24894 (Phlebovirus_G2 domain-containing protein) -> Mixed, incl. Odorant binding, and DNA-binding transcription activator activity, RNA polymerase II-specific
WR25_09924 (Uncharacterized protein); WR25_20355 (Uncharacterized protein); WR25_19634 (Uncharacterized protein); WR25_05140 (Uncharacterized protein); WR25_03219 (Uncharacterized protein); WR25_06708 (DH domain-containing protein); WR25_25052 (Uncharacterized protein); WR25_21683 (Uncharacterized protein); WR25_10858 (Uncharacterized protein); WR25_09094 (Uncharacterized protein); WR25_19913 (Uncharacterized protein) -> Mixed, incl. Rho protein GDP-dissociation inhibitor, and Rho (Ras homology) subfamily of Ras-like small GTPases
WR25_13511 (Uncharacterized protein); WR25_00057 (Uncharacterized protein); WR25_13423 (C-type lectin domain-containing protein); WR25_14294 (Uncharacterized protein); WR25_18872 (Uncharacterized protein); WR25_09197 (Uncharacterized protein) -> Mixed, incl. Gamma-aminobutyric acid biosynthetic process, and DNA binding HTH domain, Psq-type
WR25_09924 (Uncharacterized protein); WR25_03219 (Uncharacterized protein); WR25_06708 (DH domain-containing protein); WR25_21683 (Uncharacterized protein); WR25_19913 (Uncharacterized protein) -> Mixed, incl. Sema4D in semaphorin signaling, and ARHGEF1-like, PH domain
WR25_25661 (FHA domain-containing protein); WR25_23637 (Uncharacterized protein); WR25_15850 (Transcription initiation factor IIE subunit beta); WR25_25258 (Uncharacterized protein); WR25_11791 (PHD-type domain-containing protein); WR25_10810 (ZP domain-containing protein); WR25_16314 (Transcription initiation factor IIA subunit 2); WR25_21407 (Uncharacterized protein); WR25_16315 (Transcription initiation factor IIA subunit 2); WR25_07122 (TAFII55_N domain-containing protein); WR25_19555 (Helicase ATP-binding domain-containing protein); WR25_10601 (Helicase ATP-binding domain-containing protein); WR25_19047 (BTP domain-containing protein); WR25_25035 (FHA domain-containing protein); WR25_10441 (WD_REPEATS_REGION domain-containing protein); WR25_00863 (HTH TFE/IIEalpha-type domain-containing protein); WR25_17214 (TAFII28 domain-containing protein); WR25_00374 (ZP domain-containing protein); WR25_18386 (Uncharacterized protein); WR25_04247 (TAFH domain-containing protein); WR25_11030 (Uncharacterized protein); WR25_09751 (TAFII28 domain-containing protein); WR25_26076 (Uncharacterized protein); WR25_09681 (TFIIE beta domain-containing protein); WR25_22823 (Peptidase_M1 domain-containing protein); WR25_05891 (Peptidase_M1 domain-containing protein); WR25_05892 (Uncharacterized protein); WR25_07195 (Uncharacterized protein); WR25_14296 (TFIID_20kDa domain-containing protein); WR25_14288 (Cyclin_C_2 domain-containing protein); WR25_07935 (Uncharacterized protein); WR25_07975 (Protein kinase domain-containing protein); WR25_11688 (Uncharacterized protein); WR25_13645 (WD_REPEATS_REGION domain-containing protein); WR25_25954 (General transcription factor IIH subunit 4); WR25_18756 (Uncharacterized protein); WR25_09238 (TAFII55_N domain-containing protein); WR25_19935 (Uncharacterized protein); WR25_20043 (HTH TFE/IIEalpha-type domain-containing protein); WR25_21163 (Uncharacterized protein); WR25_19272 (Uncharacterized protein); WR25_03473 (Uncharacterized protein); WR25_12344 (Protein kinase domain-containing protein); WR25_04437 (Transcription initiation factor IIF subunit alpha); WR25_07871 (Uncharacterized protein); WR25_05698 (Uncharacterized protein); WR25_11948 (Uncharacterized protein); WR25_17118 (Uncharacterized protein); WR25_01724 (Transcription initiation factor IIA subunit 2); WR25_01725 (Transcription initiation factor IIA subunit 2); WR25_08306 (BTP domain-containing protein); WR25_06390 (Uncharacterized protein); WR25_09245 (General transcription factor IIH subunit 4) -> Basal transcription factors
WR25_25661 (FHA domain-containing protein); WR25_23637 (Uncharacterized protein); WR25_15850 (Transcription initiation factor IIE subunit beta); WR25_25258 (Uncharacterized protein); WR25_11791 (PHD-type domain-containing protein); WR25_10810 (ZP domain-containing protein); WR25_16314 (Transcription initiation factor IIA subunit 2); WR25_21407 (Uncharacterized protein); WR25_16315 (Transcription initiation factor IIA subunit 2); WR25_07122 (TAFII55_N domain-containing protein); WR25_19555 (Helicase ATP-binding domain-containing protein); WR25_10601 (Helicase ATP-binding domain-containing protein); WR25_19047 (BTP domain-containing protein); WR25_25035 (FHA domain-containing protein); WR25_10441 (WD_REPEATS_REGION domain-containing protein); WR25_00863 (HTH TFE/IIEalpha-type domain-containing protein); WR25_17214 (TAFII28 domain-containing protein); WR25_18386 (Uncharacterized protein); WR25_04247 (TAFH domain-containing protein); WR25_09751 (TAFII28 domain-containing protein); WR25_26076 (Uncharacterized protein); WR25_09681 (TFIIE beta domain-containing protein); WR25_22823 (Peptidase_M1 domain-containing protein); WR25_05891 (Peptidase_M1 domain-containing protein); WR25_05892 (Uncharacterized protein); WR25_07195 (Uncharacterized protein); WR25_14296 (TFIID_20kDa domain-containing protein); WR25_14288 (Cyclin_C_2 domain-containing protein); WR25_07935 (Uncharacterized protein); WR25_07975 (Protein kinase domain-containing protein); WR25_11688 (Uncharacterized protein); WR25_13645 (WD_REPEATS_REGION domain-containing protein); WR25_25954 (General transcription factor IIH subunit 4); WR25_18756 (Uncharacterized protein); WR25_09238 (TAFII55_N domain-containing protein); WR25_19935 (Uncharacterized protein); WR25_20043 (HTH TFE/IIEalpha-type domain-containing protein); WR25_19272 (Uncharacterized protein); WR25_12344 (Protein kinase domain-containing protein); WR25_04437 (Transcription initiation factor IIF subunit alpha); WR25_05698 (Uncharacterized protein); WR25_11948 (Uncharacterized protein); WR25_17118 (Uncharacterized protein); WR25_01724 (Transcription initiation factor IIA subunit 2); WR25_01725 (Transcription initiation factor IIA subunit 2); WR25_08306 (BTP domain-containing protein); WR25_06390 (Uncharacterized protein); WR25_09245 (General transcription factor IIH subunit 4) -> Basal transcription factors
WR25_25661 (FHA domain-containing protein); WR25_15850 (Transcription initiation factor IIE subunit beta); WR25_25258 (Uncharacterized protein); WR25_11791 (PHD-type domain-containing protein); WR25_10810 (ZP domain-containing protein); WR25_21407 (Uncharacterized protein); WR25_07122 (TAFII55_N domain-containing protein); WR25_19555 (Helicase ATP-binding domain-containing protein); WR25_10601 (Helicase ATP-binding domain-containing protein); WR25_19047 (BTP domain-containing protein); WR25_25035 (FHA domain-containing protein); WR25_10441 (WD_REPEATS_REGION domain-containing protein); WR25_00863 (HTH TFE/IIEalpha-type domain-containing protein); WR25_17214 (TAFII28 domain-containing protein); WR25_18386 (Uncharacterized protein); WR25_04247 (TAFH domain-containing protein); WR25_09751 (TAFII28 domain-containing protein); WR25_26076 (Uncharacterized protein); WR25_09681 (TFIIE beta domain-containing protein); WR25_22823 (Peptidase_M1 domain-containing protein); WR25_05891 (Peptidase_M1 domain-containing protein); WR25_05892 (Uncharacterized protein); WR25_14296 (TFIID_20kDa domain-containing protein); WR25_14288 (Cyclin_C_2 domain-containing protein); WR25_07935 (Uncharacterized protein); WR25_07975 (Protein kinase domain-containing protein); WR25_11688 (Uncharacterized protein); WR25_13645 (WD_REPEATS_REGION domain-containing protein); WR25_25954 (General transcription factor IIH subunit 4); WR25_18756 (Uncharacterized protein); WR25_09238 (TAFII55_N domain-containing protein); WR25_19935 (Uncharacterized protein); WR25_20043 (HTH TFE/IIEalpha-type domain-containing protein); WR25_12344 (Protein kinase domain-containing protein); WR25_04437 (Transcription initiation factor IIF subunit alpha); WR25_05698 (Uncharacterized protein); WR25_11948 (Uncharacterized protein); WR25_17118 (Uncharacterized protein); WR25_01724 (Transcription initiation factor IIA subunit 2); WR25_01725 (Transcription initiation factor IIA subunit 2); WR25_08306 (BTP domain-containing protein); WR25_06390 (Uncharacterized protein); WR25_09245 (General transcription factor IIH subunit 4) -> Basal transcription factors
WR25_25661 (FHA domain-containing protein); WR25_25258 (Uncharacterized protein); WR25_11791 (PHD-type domain-containing protein); WR25_21407 (Uncharacterized protein); WR25_07122 (TAFII55_N domain-containing protein); WR25_19047 (BTP domain-containing protein); WR25_25035 (FHA domain-containing protein); WR25_10441 (WD_REPEATS_REGION domain-containing protein); WR25_17214 (TAFII28 domain-containing protein); WR25_04247 (TAFH domain-containing protein); WR25_09751 (TAFII28 domain-containing protein); WR25_26076 (Uncharacterized protein); WR25_22823 (Peptidase_M1 domain-containing protein); WR25_05891 (Peptidase_M1 domain-containing protein); WR25_05892 (Uncharacterized protein); WR25_14296 (TFIID_20kDa domain-containing protein); WR25_11688 (Uncharacterized protein); WR25_13645 (WD_REPEATS_REGION domain-containing protein); WR25_18756 (Uncharacterized protein); WR25_09238 (TAFII55_N domain-containing protein); WR25_19935 (Uncharacterized protein); WR25_05698 (Uncharacterized protein); WR25_11948 (Uncharacterized protein); WR25_17118 (Uncharacterized protein); WR25_08306 (BTP domain-containing protein); WR25_06390 (Uncharacterized protein) -> Transcription factor TFIID complex
WR25_11791 (PHD-type domain-containing protein); WR25_21407 (Uncharacterized protein); WR25_07122 (TAFII55_N domain-containing protein); WR25_19047 (BTP domain-containing protein); WR25_25035 (FHA domain-containing protein); WR25_09751 (TAFII28 domain-containing protein); WR25_26076 (Uncharacterized protein); WR25_05891 (Peptidase_M1 domain-containing protein); WR25_05892 (Uncharacterized protein); WR25_11688 (Uncharacterized protein); WR25_13645 (WD_REPEATS_REGION domain-containing protein); WR25_06390 (Uncharacterized protein) -> Transcription factor TFIID complex
WR25_11791 (PHD-type domain-containing protein); WR25_21407 (Uncharacterized protein); WR25_07122 (TAFII55_N domain-containing protein); WR25_09751 (TAFII28 domain-containing protein); WR25_26076 (Uncharacterized protein) -> Transcription factor TFIID complex
WR25_25035 (FHA domain-containing protein); WR25_05892 (Uncharacterized protein); WR25_11688 (Uncharacterized protein); WR25_13645 (WD_REPEATS_REGION domain-containing protein); WR25_06390 (Uncharacterized protein) -> mRNA transcription by RNA polymerase II, and TFIID subunit TAF5, NTD2 domain
WR25_25661 (FHA domain-containing protein); WR25_10441 (WD_REPEATS_REGION domain-containing protein); WR25_17214 (TAFII28 domain-containing protein); WR25_04247 (TAFH domain-containing protein); WR25_22823 (Peptidase_M1 domain-containing protein); WR25_14296 (TFIID_20kDa domain-containing protein); WR25_18756 (Uncharacterized protein); WR25_09238 (TAFII55_N domain-containing protein); WR25_05698 (Uncharacterized protein); WR25_17118 (Uncharacterized protein) -> Transcription factor TFIID complex
WR25_25661 (FHA domain-containing protein); WR25_17214 (TAFII28 domain-containing protein); WR25_04247 (TAFH domain-containing protein); WR25_14296 (TFIID_20kDa domain-containing protein); WR25_05698 (Uncharacterized protein) -> RNA polymerase II preinitiation complex assembly
WR25_15850 (Transcription initiation factor IIE subunit beta); WR25_10810 (ZP domain-containing protein); WR25_19555 (Helicase ATP-binding domain-containing protein); WR25_10601 (Helicase ATP-binding domain-containing protein); WR25_00863 (HTH TFE/IIEalpha-type domain-containing protein); WR25_18386 (Uncharacterized protein); WR25_09681 (TFIIE beta domain-containing protein); WR25_14288 (Cyclin_C_2 domain-containing protein); WR25_07935 (Uncharacterized protein); WR25_07975 (Protein kinase domain-containing protein); WR25_25954 (General transcription factor IIH subunit 4); WR25_20043 (HTH TFE/IIEalpha-type domain-containing protein); WR25_12344 (Protein kinase domain-containing protein); WR25_04437 (Transcription initiation factor IIF subunit alpha); WR25_01724 (Transcription initiation factor IIA subunit 2); WR25_01725 (Transcription initiation factor IIA subunit 2); WR25_09245 (General transcription factor IIH subunit 4) -> Mixed, incl. Transcription factor TFIIH holo complex, and Transcription factor TFIIE complex
WR25_15850 (Transcription initiation factor IIE subunit beta); WR25_10810 (ZP domain-containing protein); WR25_10601 (Helicase ATP-binding domain-containing protein); WR25_18386 (Uncharacterized protein); WR25_07935 (Uncharacterized protein); WR25_07975 (Protein kinase domain-containing protein); WR25_25954 (General transcription factor IIH subunit 4); WR25_20043 (HTH TFE/IIEalpha-type domain-containing protein); WR25_04437 (Transcription initiation factor IIF subunit alpha); WR25_01725 (Transcription initiation factor IIA subunit 2) -> Mixed, incl. Transcription factor TFIIH holo complex, and Transcription factor TFIIE complex
WR25_10810 (ZP domain-containing protein); WR25_10601 (Helicase ATP-binding domain-containing protein); WR25_18386 (Uncharacterized protein); WR25_07935 (Uncharacterized protein); WR25_25954 (General transcription factor IIH subunit 4) -> Transcription factor TFIIH core complex, and RAD3/XPD family
WR25_19555 (Helicase ATP-binding domain-containing protein); WR25_00863 (HTH TFE/IIEalpha-type domain-containing protein); WR25_09681 (TFIIE beta domain-containing protein); WR25_14288 (Cyclin_C_2 domain-containing protein); WR25_12344 (Protein kinase domain-containing protein) -> Transcription factor TFIIK complex, and Transcription factor TFIIE complex
WR25_00460 (RPOLD domain-containing protein); WR25_02764 (Uncharacterized protein); WR25_13354 (RPOL4c domain-containing protein); WR25_16328 (RPOLA_N domain-containing protein); WR25_16327 (RNA_pol_Rpb1_5 domain-containing protein); WR25_18172 (Uncharacterized protein); WR25_03875 (Uncharacterized protein); WR25_21557 (Uncharacterized protein); WR25_03270 (Uncharacterized protein); WR25_26897 (DNA-directed RNA polymerase subunit beta); WR25_26446 (Uncharacterized protein); WR25_10517 (DNA-directed RNA polymerase subunit beta); WR25_25045 (Uncharacterized protein); WR25_10909 (Uncharacterized protein); WR25_26571 (PHD-type domain-containing protein); WR25_12479 (RPOLD domain-containing protein); WR25_00054 (Uncharacterized protein); WR25_02634 (DNA-directed RNA polymerase subunit); WR25_21091 (Uncharacterized protein); WR25_19454 (SANT domain-containing protein); WR25_00202 (Repressor of RNA polymerase III transcription MAF1); WR25_27137 (RNA polymerase III subunit C3); WR25_14499 (TFIIB-type domain-containing protein); WR25_16721 (DNA-directed RNA polymerase subunit beta); WR25_16720 (Uncharacterized protein); WR25_06894 (DNA-directed RNA polymerase subunit); WR25_21159 (Uncharacterized protein); WR25_21675 (Uncharacterized protein); WR25_09287 (TFIIB-type domain-containing protein); WR25_08265 (Uncharacterized protein); WR25_01945 (RNA_pol_L_2 domain-containing protein); WR25_11949 (Uncharacterized protein); WR25_11955 (Uncharacterized protein); WR25_18085 (Uncharacterized protein); WR25_14166 (zf-SAP30 domain-containing protein); WR25_22751 (RNA_pol_L_2 domain-containing protein); WR25_18875 (Uncharacterized protein); WR25_01739 (RNA_pol_Rpb1_5 domain-containing protein); WR25_01740 (DNA-directed RNA polymerase subunit); WR25_04864 (DNA-directed RNA polymerase subunit); WR25_10890 (Uncharacterized protein); WR25_11335 (RPOL4c domain-containing protein); WR25_11337 (RPOL4c domain-containing protein) -> RNA Polymerase III Transcription Initiation From Type 1 Promoter, and RNA polymerase I complex
WR25_00460 (RPOLD domain-containing protein); WR25_02764 (Uncharacterized protein); WR25_13354 (RPOL4c domain-containing protein); WR25_16328 (RPOLA_N domain-containing protein); WR25_16327 (RNA_pol_Rpb1_5 domain-containing protein); WR25_18172 (Uncharacterized protein); WR25_03875 (Uncharacterized protein); WR25_26897 (DNA-directed RNA polymerase subunit beta); WR25_26446 (Uncharacterized protein); WR25_10517 (DNA-directed RNA polymerase subunit beta); WR25_25045 (Uncharacterized protein); WR25_26571 (PHD-type domain-containing protein); WR25_12479 (RPOLD domain-containing protein); WR25_02634 (DNA-directed RNA polymerase subunit); WR25_21091 (Uncharacterized protein); WR25_19454 (SANT domain-containing protein); WR25_27137 (RNA polymerase III subunit C3); WR25_14499 (TFIIB-type domain-containing protein); WR25_16721 (DNA-directed RNA polymerase subunit beta); WR25_16720 (Uncharacterized protein); WR25_06894 (DNA-directed RNA polymerase subunit); WR25_21159 (Uncharacterized protein); WR25_21675 (Uncharacterized protein); WR25_09287 (TFIIB-type domain-containing protein); WR25_08265 (Uncharacterized protein); WR25_01945 (RNA_pol_L_2 domain-containing protein); WR25_11949 (Uncharacterized protein); WR25_11955 (Uncharacterized protein); WR25_14166 (zf-SAP30 domain-containing protein); WR25_22751 (RNA_pol_L_2 domain-containing protein); WR25_01739 (RNA_pol_Rpb1_5 domain-containing protein); WR25_01740 (DNA-directed RNA polymerase subunit); WR25_04864 (DNA-directed RNA polymerase subunit); WR25_10890 (Uncharacterized protein); WR25_11335 (RPOL4c domain-containing protein); WR25_11337 (RPOL4c domain-containing protein) -> RNA Polymerase III Transcription Initiation From Type 1 Promoter, and RNA polymerase I complex
WR25_00460 (RPOLD domain-containing protein); WR25_02764 (Uncharacterized protein); WR25_13354 (RPOL4c domain-containing protein); WR25_16328 (RPOLA_N domain-containing protein); WR25_16327 (RNA_pol_Rpb1_5 domain-containing protein); WR25_18172 (Uncharacterized protein); WR25_03875 (Uncharacterized protein); WR25_26897 (DNA-directed RNA polymerase subunit beta); WR25_26446 (Uncharacterized protein); WR25_10517 (DNA-directed RNA polymerase subunit beta); WR25_25045 (Uncharacterized protein); WR25_26571 (PHD-type domain-containing protein); WR25_12479 (RPOLD domain-containing protein); WR25_02634 (DNA-directed RNA polymerase subunit); WR25_21091 (Uncharacterized protein); WR25_27137 (RNA polymerase III subunit C3); WR25_16721 (DNA-directed RNA polymerase subunit beta); WR25_16720 (Uncharacterized protein); WR25_06894 (DNA-directed RNA polymerase subunit); WR25_21159 (Uncharacterized protein); WR25_21675 (Uncharacterized protein); WR25_09287 (TFIIB-type domain-containing protein); WR25_08265 (Uncharacterized protein); WR25_01945 (RNA_pol_L_2 domain-containing protein); WR25_11949 (Uncharacterized protein); WR25_22751 (RNA_pol_L_2 domain-containing protein); WR25_01739 (RNA_pol_Rpb1_5 domain-containing protein); WR25_04864 (DNA-directed RNA polymerase subunit); WR25_10890 (Uncharacterized protein); WR25_11335 (RPOL4c domain-containing protein); WR25_11337 (RPOL4c domain-containing protein) -> RNA polymerase III complex, and RNA polymerase I complex
WR25_00460 (RPOLD domain-containing protein); WR25_02764 (Uncharacterized protein); WR25_16328 (RPOLA_N domain-containing protein); WR25_16327 (RNA_pol_Rpb1_5 domain-containing protein); WR25_18172 (Uncharacterized protein); WR25_03875 (Uncharacterized protein); WR25_10517 (DNA-directed RNA polymerase subunit beta); WR25_25045 (Uncharacterized protein); WR25_26571 (PHD-type domain-containing protein); WR25_12479 (RPOLD domain-containing protein); WR25_02634 (DNA-directed RNA polymerase subunit); WR25_27137 (RNA polymerase III subunit C3); WR25_16721 (DNA-directed RNA polymerase subunit beta); WR25_16720 (Uncharacterized protein); WR25_06894 (DNA-directed RNA polymerase subunit); WR25_21675 (Uncharacterized protein); WR25_08265 (Uncharacterized protein); WR25_01945 (RNA_pol_L_2 domain-containing protein); WR25_22751 (RNA_pol_L_2 domain-containing protein); WR25_01739 (RNA_pol_Rpb1_5 domain-containing protein); WR25_04864 (DNA-directed RNA polymerase subunit); WR25_10890 (Uncharacterized protein); WR25_11337 (RPOL4c domain-containing protein) -> RNA polymerase I complex, and RNA polymerase III complex
WR25_02764 (Uncharacterized protein); WR25_16328 (RPOLA_N domain-containing protein); WR25_16327 (RNA_pol_Rpb1_5 domain-containing protein); WR25_18172 (Uncharacterized protein); WR25_03875 (Uncharacterized protein); WR25_10517 (DNA-directed RNA polymerase subunit beta); WR25_25045 (Uncharacterized protein); WR25_12479 (RPOLD domain-containing protein); WR25_02634 (DNA-directed RNA polymerase subunit); WR25_27137 (RNA polymerase III subunit C3); WR25_16721 (DNA-directed RNA polymerase subunit beta); WR25_16720 (Uncharacterized protein); WR25_06894 (DNA-directed RNA polymerase subunit); WR25_08265 (Uncharacterized protein); WR25_01945 (RNA_pol_L_2 domain-containing protein); WR25_10890 (Uncharacterized protein); WR25_11337 (RPOL4c domain-containing protein) -> RNA polymerase III complex, and RNA polymerase Rpb1, domain 5
WR25_02764 (Uncharacterized protein); WR25_18172 (Uncharacterized protein); WR25_03875 (Uncharacterized protein); WR25_25045 (Uncharacterized protein); WR25_12479 (RPOLD domain-containing protein); WR25_27137 (RNA polymerase III subunit C3); WR25_16721 (DNA-directed RNA polymerase subunit beta); WR25_06894 (DNA-directed RNA polymerase subunit); WR25_08265 (Uncharacterized protein); WR25_01945 (RNA_pol_L_2 domain-containing protein); WR25_10890 (Uncharacterized protein) -> RNA polymerase III complex
WR25_02764 (Uncharacterized protein); WR25_18172 (Uncharacterized protein); WR25_27137 (RNA polymerase III subunit C3); WR25_08265 (Uncharacterized protein); WR25_01945 (RNA_pol_L_2 domain-containing protein); WR25_10890 (Uncharacterized protein) -> RNA polymerase III complex
WR25_00460 (RPOLD domain-containing protein); WR25_26571 (PHD-type domain-containing protein); WR25_21675 (Uncharacterized protein); WR25_22751 (RNA_pol_L_2 domain-containing protein); WR25_01739 (RNA_pol_Rpb1_5 domain-containing protein) -> RNA polymerase I complex
WR25_13354 (RPOL4c domain-containing protein); WR25_26897 (DNA-directed RNA polymerase subunit beta); WR25_26446 (Uncharacterized protein); WR25_21091 (Uncharacterized protein); WR25_09287 (TFIIB-type domain-containing protein); WR25_11949 (Uncharacterized protein) -> Mixed, incl. Transcription factor TFIIIB complex, and TATA-box binding protein, eukaryotic
WR25_13366 (Uncharacterized protein); WR25_24357 (Uncharacterized protein); WR25_04326 (ANK_REP_REGION domain-containing protein); WR25_04327 (Uncharacterized protein); WR25_11144 (Uncharacterized protein); WR25_11370 (Uncharacterized protein); WR25_20034 (Uncharacterized protein); WR25_23363 (Uncharacterized protein); WR25_10103 (Uncharacterized protein); WR25_20185 (Uncharacterized protein); WR25_19385 (Uncharacterized protein); WR25_13086 (Uncharacterized protein); WR25_13087 (Uncharacterized protein); WR25_25716 (Uncharacterized protein); WR25_19426 (Uncharacterized protein); WR25_16614 (Protein kinase domain-containing protein); WR25_21661 (Uncharacterized protein); WR25_26616 (Uncharacterized protein); WR25_17970 (Uncharacterized protein); WR25_03586 (Uncharacterized protein); WR25_16788 (Tyrosine-protein kinase); WR25_23326 (Uncharacterized protein); WR25_17229 (Uncharacterized protein); WR25_20122 (Uncharacterized protein) -> Mixed, incl. Synaptic receptor adaptor activity, and Regulation of skeletal muscle contraction
WR25_01292 (Uncharacterized protein); WR25_04986 (Transcription elongation factor 1 homolog); WR25_12833 (Suppressor of Ty 6 homolog); WR25_14811 (Histone H2A); WR25_07142 (TFIIS N-terminal domain-containing protein); WR25_04570 (Casein kinase II subunit beta); WR25_17998 (S1 motif domain-containing protein); WR25_03126 (RPOLA_N domain-containing protein); WR25_00678 (Transcription elongation factor 1 homolog); WR25_08384 (RNA_pol_L_2 domain-containing protein); WR25_07035 (FACT complex subunit SSRP1); WR25_15092 (Plus3 domain-containing protein); WR25_10494 (Uncharacterized protein); WR25_00357 (Uncharacterized protein); WR25_24634 (TYR_PHOSPHATASE_2 domain-containing protein); WR25_24114 (Uncharacterized protein); WR25_24117 (Plus3 domain-containing protein); WR25_01180 (HMG box domain-containing protein); WR25_24067 (RPOL4c domain-containing protein); WR25_17578 (Uncharacterized protein); WR25_11268 (Uncharacterized protein); WR25_20773 (RPOLD domain-containing protein); WR25_14338 (Uncharacterized protein); WR25_26640 (Uncharacterized protein); WR25_00600 (S1 domain-containing protein); WR25_20235 (Uncharacterized protein); WR25_20236 (TPR_REGION domain-containing protein); WR25_25490 (Uncharacterized protein); WR25_16971 (Uncharacterized protein); WR25_08142 (mRNA cap guanine-N7 methyltransferase); WR25_02177 (Uncharacterized protein); WR25_10387 (Uncharacterized protein); WR25_00128 (Uncharacterized protein); WR25_05533 (Uncharacterized protein); WR25_11660 (Uncharacterized protein); WR25_20375 (Uncharacterized protein); WR25_20373 (TFIIS N-terminal domain-containing protein); WR25_14018 (Uncharacterized protein); WR25_08612 (TFIIS N-terminal domain-containing protein); WR25_09297 (Polynucleotide 5'-triphosphatase); WR25_22914 (Uncharacterized protein); WR25_05934 (Uncharacterized protein); WR25_24507 (Uncharacterized protein); WR25_24505 (TFIIS N-terminal domain-containing protein); WR25_24506 (Uncharacterized protein); WR25_10336 (CDC73_N domain-containing protein); WR25_21978 (Uncharacterized protein); WR25_17709 (Uncharacterized protein); WR25_21157 (Histone H2B); WR25_00948 (TPR_REGION domain-containing protein); WR25_03960 (Uncharacterized protein); WR25_14664 (DNA-directed RNA polymerase subunit beta); WR25_15379 (Uncharacterized protein); WR25_09479 (Transcription elongation factor SPT4); WR25_19744 (FACT complex subunit SSRP1); WR25_05720 (RNA_pol_L_2 domain-containing protein); WR25_02807 (Uncharacterized protein); WR25_14616 (CDC73_C domain-containing protein) -> RNA Polymerase II Transcription Elongation, and FACT complex
